Organism: Agrobacterium deltaense NCPPB 1641. Proteins placed by automatic annotation (unreviewed entries).

Sub-pathway: CDP-diacylglycerol from sn-glycerol 3-phosphate
Step 3 of 3: phosphatidate cytidylyltransferase (EC 2.7.7.41). Genes: cdsA (AGR7A_Cc200273, A0A1S7TMD7)
  a 1,2-diacyl-sn-glycero-3-phosphate + CTP + H(+) = a CDP-1,2-diacyl-sn-glycerol + diphosphate [RHEA:16229]

Pathway: CDP-diacylglycerol biosynthesis (phospholipid metabolism) in Agrobacterium deltaense NCPPB 1641.
